Protein homeostasis > proteolysis > serine-type peptidase activities > S8-class protease (subtilisin) families > protease (SBT5)
Magnolia biondii, MapMan bin assignment (PLAZA 5.0)

Identifier: 19.4.2.1.5
Parent bin: Protein homeostasis > proteolysis > serine-type peptidase activities > S8-class protease (subtilisin) families

Genes assigned to this bin (5):
MBI06_g14252_MAGBIO MBI13_g45495_MAGBIO MBI14_g10640_MAGBIO MBI15_g00873_MAGBIO MBI18_g41137_MAGBIO
